L-serine biosynthesis in Porphyridium purpureum

Class: Amino-acid biosynthesis. Proteins placed by automatic annotation (unreviewed entries).

Sub-pathway: L-serine from 3-phospho-D-glycerate
Step 1 of 3: phosphoglycerate dehydrogenase (EC 1.1.1.95). Genes: FVE85_9125 (A0A5J4YQ38), FVE85_3231 (A0A5J4YVP5)
  (2R)-3-phosphoglycerate + NAD(+) = 3-phosphooxypyruvate + NADH + H(+) [RHEA:12641]

Not placed at a step:
Other members. Genes: FVE85_9776 (A0A5J4YJX5), FVE85_8730 (A0A5J4YQ05)
